FAD biosynthesis in Natrinema versiforme JCM 10478

Class: Cofactor biosynthesis. Proteins placed by automatic annotation (unreviewed entries).

Sub-pathway: FAD from FMN
Step 1 of 1: FAD synthase (EC 2.7.7.2). Genes: ribL (C489_17314, L9XRX6)
  FMN + ATP + H(+) = FAD + diphosphate [RHEA:17237]
